7,8-dihydroneopterin triphosphate biosynthesis in Brevundimonas vancanneytii

Class: Cofactor biosynthesis. Proteins placed by automatic annotation (unreviewed entries).

Sub-pathway: 7,8-dihydroneopterin triphosphate from GTP
Step 1 of 1: GTP cyclohydrolase I (EC 3.5.4.16). Genes: folE_1 (NCTC9239_00809, A0A4P1JZZ8), folE_2 (NCTC9239_02466, A0A4P1KDN4)
  GTP + H2O = 7,8-dihydroneopterin 3'-triphosphate + formate + H(+) [RHEA:17473]
